One subsystem of EMBL GEMs Catellicoccus marimammalium M35 04 3, a genome-scale metabolic model of Catellicoccus marimammalium M35 04 3: 6 reactions and 3 genes.
The model file names no subsystems; reactions are grouped by the subsystem or pathway that their identifiers have in BiGG, VMH, KEGG or MetaCyc, so a group may be only a fragment of its pathway.

reaction | equation | compartment | EC | gene rule | PMID
Adenosylmethionine decarboxylase | S-Adenosyl-L-methionine + H+ -> S-Adenosylmethioninamine + CO2 | cytosol | 4.1.1.50 | - | -
Spermidine synthase | S-Adenosylmethioninamine + Putrescine -> 5-Methylthioadenosine + H+ + Spermidine | cytosol | 2.5.1.16 | - | -
Methylthioadenosine nucleosidase | 5-Methylthioadenosine + H2O -> 5-Methylthio-D-ribose + Adenine | cytosol | 3.2.2.9 | WP_009491914.1 | -
Ornithine carbamoyltransferase | Carbamoyl phosphate + Ornithine <-> L-Citrulline + H+ + Phosphate | cytosol | 2.1.3.3 | WP_040388530.1 | -
Succinate-semialdehyde dehydrogenase (NAD) | H2O + Nicotinamide adenine dinucleotide + Succinic semialdehyde -> 2 H+ + Nicotinamide adenine dinucleotide - reduced + Succinate | cytosol | 1.2.1.24 | WP_009488515.1 | -
Succinate-semialdehyde dehydrogenase (NADP) | H2O + Nicotinamide adenine dinucleotide phosphate + Succinic semialdehyde -> 2 H+ + Nicotinamide adenine dinucleotide phosphate - reduced + Succinate | cytosol | 1.2.1.79 | WP_009488515.1 | -

Genes: WP_009491914.1, WP_040388530.1, WP_009488515.1

Subsystem: Arginine and proline metabolism